7,8-dihydroneopterin triphosphate biosynthesis in Mastacembelus armatus

Class: Cofactor biosynthesis. Proteins placed by automatic annotation (unreviewed entries).

Sub-pathway: 7,8-dihydroneopterin triphosphate from GTP
Step 1 of 1: GTP cyclohydrolase I (EC 3.5.4.16). Genes: ENSMAMG00000001199.2 (A0A3Q3KJS8), ENSMAMG00000016761.2 (A0A3Q3MXJ7)
  GTP + H2O = 7,8-dihydroneopterin 3'-triphosphate + formate + H(+) [RHEA:17473]
